A KEGG organism pathway
Organism: Micromonospora sp. HM134 (Prokaryotes > Bacteria > Actinomycetota > Micromonospora)
The steps and any description are KEGG's general ones. This genome's genes are matched to them by orthology.

Reactions:
  Dolichyl phosphate D-mannose + [Protein]-L-serine => (Man)1 (Ser/Thr)1. Dolichyl phosphate D-mannose + [Protein]-L-serine <=> Dolichyl phosphate + G13027 (R07620, EC 2.4.1.109). Catalysed by dolichyl-phosphate-mannose-protein mannosyltransferase: FJK98_03945.

The pathway described above: Mannose type O-glycan biosynthesis - Micromonospora sp. HM134
KEGG pathway mich00515
Class: Metabolism > Glycan biosynthesis and metabolism

Biosynthesis of mammalian O-mannosyl glycans is initiated by the transfer of mannose from mannose-P-Dol to serine or threonine residue, followed by extensions with N-acetylglucosamine (GlcNAc) and galactose (Gal) to generate core M1, M2 and M3 glycans. Core M1 and M2 glycans can then be further attached by fucose residues, sialic acid terminals and sulfatded glucuroinc acid terminals. Core M3 glycan is involved in the synthesis of alpha-dystroglycan, a heavily glycosylated protein found in muscle and brain tissues. Core M3 glycan contains a tandem repeat of ribitol 5-phosphate (Rbo5P) and -alpha3-GlcA-beta3-Xyl- repeating structures. Defects of genes encoding core glycans and modified core M3 glycans are associated with various congenital diseases, such as muscular dystrophies caused by reduced O-mannosylation of alpha-dystroglycan in skeletal muscles.
